Pathway: Carbon fixation pathways in prokaryotes - Burkholderia humptydooensis FDAARGOS_899
KEGG pathway bhg00720
Organism: Burkholderia humptydooensis FDAARGOS_899 (Prokaryotes > Bacteria > Betaproteobacteria > Burkholderia)
The steps and any description are KEGG's general ones. This genome's genes are matched to them by orthology.
Class: Metabolism > Energy metabolism

Phosphate acetyltransferase-acetate kinase pathway, acetyl-CoA => acetate (module M00579, complete in this genome)
1) Acetyl-CoA <=> Acetyl phosphate. Acetyl-CoA + Orthophosphate <=> CoA + Acetyl phosphate (R00230, EC 2.3.1.8). Catalysed by phosphate acetyltransferase: I6G56_27775.
2) Acetyl phosphate <=> Acetate. ATP + Acetate <=> ADP + Acetyl phosphate (R00315, EC 2.7.2.1). Catalysed by acetate kinase: I6G56_27780.

Reductive citrate cycle (Arnon-Buchanan cycle) (module M00173, partly present)
1) Acetyl-CoA => Pyruvate. Reaction R01196 or R10866. No gene is listed for this step.
2) Pyruvate => Phosphoenolpyruvate. ATP + Pyruvate + H2O <=> AMP + Phosphoenolpyruvate + Orthophosphate (R00199, EC 2.7.9.2). Catalysed by pyruvate, water dikinase: ppsA (I6G56_12955).
3) Phosphoenolpyruvate => Oxaloacetate. Orthophosphate + Oxaloacetate <=> H2O + Phosphoenolpyruvate + CO2 (R00345, EC 4.1.1.31). Catalysed by phosphoenolpyruvate carboxylase: ppc (I6G56_06120).
4) Oxaloacetate => (S)-Malate. (S)-Malate + NAD+ <=> Oxaloacetate + NADH + H+ (R00342, EC 1.1.1.37). Catalysed by malate dehydrogenase: I6G56_31885.
5) (S)-Malate <=> Fumarate. (S)-Malate <=> Fumarate + H2O (R01082, EC 4.2.1.2). Catalysed by fumarate hydratase, class I: I6G56_31310; fumarate hydratase, class II: fumC (I6G56_14600).
6) Fumarate <=> Succinate. Quinone + Succinate <=> Hydroquinone + Fumarate (R02164, EC 1.3.5.1). Catalysed by succinate dehydrogenase flavoprotein subunit: I6G56_31905; succinate dehydrogenase iron-sulfur subunit: I6G56_31910; succinate dehydrogenase cytochrome b subunit: sdhC (I6G56_31895); succinate dehydrogenase membrane anchor subunit: sdhD (I6G56_31900).
7) Succinate => Succinyl-CoA. ATP + Succinate + CoA <=> ADP + Orthophosphate + Succinyl-CoA (R00405, EC 6.2.1.5). Catalysed by succinyl-CoA synthetase alpha subunit: sucD (I6G56_04965); succinyl-CoA synthetase beta subunit: sucC (I6G56_04960).
8) Succinyl-CoA => 2-Oxoglutarate. Reaction R01197. No gene is listed for this step.
9) 2-Oxoglutarate => Isocitrate. Isocitrate + NADP+ <=> 2-Oxoglutarate + CO2 + NADPH + H+ (R00267, EC 1.1.1.42). Catalysed by isocitrate dehydrogenase: icd (I6G56_05575).
10) Isocitrate => cis-Aconitate. Isocitrate <=> cis-Aconitate + H2O (R01900, EC 4.2.1.3). Catalysed by aconitate hydratase A / 2-methylisocitrate dehydratase: acnA (I6G56_07635), acnA (I6G56_31865).
11) cis-Aconitate => Citrate. Citrate <=> cis-Aconitate + H2O (R01325, EC 4.2.1.3). Catalysed by aconitate hydratase A / 2-methylisocitrate dehydratase: acnA.
12) Citrate => (3S)-Citryl-CoA. Reaction R01322. No gene is listed for this step.
13) (3S)-Citryl-CoA => Oxaloacetate + Acetyl-CoA. (3S)-Citryl-CoA <=> Acetyl-CoA + Oxaloacetate (R00354, EC 4.1.3.34). Catalysed by citryl-CoA lyase: I6G56_07545.

Further reactions
- Acetyl-CoA => Malonyl-CoA. ATP + Acetyl-CoA + HCO3- <=> ADP + Orthophosphate + Malonyl-CoA (R00742, EC 6.4.1.2). Catalysed by acetyl-CoA carboxylase, biotin carboxylase subunit: accC (I6G56_17585); acetyl-CoA carboxylase carboxyl transferase subunit alpha: I6G56_13385, I6G56_24320; acetyl-CoA carboxylase carboxyl transferase subunit beta: I6G56_32010; acetyl-CoA carboxylase biotin carboxyl carrier protein: I6G56_17580.
- 3-Methylfumaryl-CoA => (3S)-Citramalyl-CoA. 3-Methylfumaryl-CoA + H2O <=> (3S)-Citramalyl-CoA (R09282, EC 4.2.1.153). Catalysed by 3-methylfumaryl-CoA hydratase: I6G56_08985.
- Acetoacetyl-CoA => Acetyl-CoA. 2 Acetyl-CoA <=> CoA + Acetoacetyl-CoA (R00238, EC 2.3.1.9). Catalysed by acetyl-CoA C-acetyltransferase: I6G56_01805, I6G56_03300, I6G56_11815, I6G56_11840.
- 10-Formyltetrahydrofolate => 5,10-Methenyltetrahydrofolate. 5,10-Methenyltetrahydrofolate + H2O <=> 10-Formyltetrahydrofolate + H+ (R01655, EC 3.5.4.9). Catalysed by methylenetetrahydrofolate dehydrogenase (NADP+) / methenyltetrahydrofolate cyclohydrolase: folD (I6G56_13715).
- 5,10-Methenyltetrahydrofolate => 5,10-Methylenetetrahydrofolate. 5,10-Methylenetetrahydrofolate + NADP+ <=> 5,10-Methenyltetrahydrofolate + NADPH (R01220, EC 1.5.1.5). Catalysed by methylenetetrahydrofolate dehydrogenase (NADP+) / methenyltetrahydrofolate cyclohydrolase: folD.
- 5,10-Methylenetetrahydrofolate => 5-Methyltetrahydrofolate. 5-Methyltetrahydrofolate + NAD+ <=> 5,10-Methylenetetrahydrofolate + NADH + H+ (R07168, EC 1.5.1.54). Catalysed by methylenetetrahydrofolate reductase (NADH): metF (I6G56_19435).
- Acetate => Acetyl-CoA. ATP + Acetate + CoA <=> AMP + Diphosphate + Acetyl-CoA (R00235, EC 6.2.1.1). Catalysed by acetyl-CoA synthetase: I6G56_08635, I6G56_25015, acs (I6G56_31325).

Modules complete in this genome
- Phosphate acetyltransferase-acetate kinase pathway, acetyl-CoA => acetate (M00579)
